Adenosylcobalamin biosynthesis in Brucella abortus 2308

Class: Cofactor biosynthesis. Proteins placed by automatic annotation (unreviewed entries).

Sub-pathway: cob(II)yrinate a,c-diamide from precorrin-2 (aerobic route)
Step 9 of 10: hydrogenobyrinic acid a,c-diamide synthase (glutamine-hydrolyzing) (EC 6.3.5.9). Genes: cobB (BAB1_1316, Q2YQL7)
  hydrogenobyrinate + 2 L-glutamine + 2 ATP + 2 H2O = hydrogenobyrinate a,c-diamide + 2 L-glutamate + 2 ADP + 2 phosphate + 2 H(+) [RHEA:12544]

Sub-pathway: adenosylcobalamin from cob(II)yrinate a,c-diamide
Step 2 of 7: corrinoid adenosyltransferase (EC 2.5.1.17). Genes: cobO (BAB1_1325, Q2YQK7)
  2 cob(II)yrinate a,c diamide + reduced [electron-transfer flavoprotein] + 2 ATP = 2 adenosylcob(III)yrinate a,c-diamide + 2 triphosphate + oxidized [electron-transfer flavoprotein] + 3 H(+) [RHEA:11528]
  2 cob(II)alamin + reduced [electron-transfer flavoprotein] + 2 ATP = 2 adenosylcob(III)alamin + 2 triphosphate + oxidized [electron-transfer flavoprotein] + 3 H(+) [RHEA:28671]
Step 2 of 7: corrinoid adenosyltransferase (EC 2.5.1.17). Genes: BAB1_1976 (Q2YR93)
  2 cob(II)alamin + reduced [electron-transfer flavoprotein] + 2 ATP = 2 adenosylcob(III)alamin + 2 triphosphate + oxidized [electron-transfer flavoprotein] + 3 H(+) [RHEA:28671]
  2 cob(II)yrinate a,c diamide + reduced [electron-transfer flavoprotein] + 2 ATP = 2 adenosylcob(III)yrinate a,c-diamide + 2 triphosphate + oxidized [electron-transfer flavoprotein] + 3 H(+) [RHEA:11528]
Step 5 of 7: adenosylcobinamide-phosphate guanylyltransferase (EC 2.7.7.62); adenosylcobinamide kinase (EC 2.7.1.156). Genes: cobU (BAB1_1328, Q2YQK4)
  adenosylcob(III)inamide phosphate + GTP + H(+) = adenosylcob(III)inamide-GDP + diphosphate [RHEA:22712]
  adenosylcob(III)inamide + ATP = adenosylcob(III)inamide phosphate + ADP + H(+) [RHEA:15769]
  adenosylcob(III)inamide + GTP = adenosylcob(III)inamide phosphate + GDP + H(+) [RHEA:15765]

Not placed at a step:
Member: threonine-phosphate decarboxylase (EC 4.1.1.81). Genes: cobC (BAB1_1315, Q2YQL8)
  O-phospho-L-threonine + H(+) = (R)-1-aminopropan-2-yl phosphate + CO2 [RHEA:11492]
Other members. Genes: cobI (BAB1_1306, Q2YQK8), BAB1_1320 (Q2YQL3), cobK (BAB1_1319, Q2YQL4), cobD (BAB1_1314, Q2YQL9), BAB1_1307 (Q2YQM3), BAB1_1305 (Q2YRF5), BAB1_1303 (Q2YRF7)
